Pathway: Quorum sensing - Ruficoccus sp. ZRK36
KEGG pathway rufi02024
Organism: Ruficoccus sp. ZRK36 (Prokaryotes > Bacteria > Verrucomicrobiota > Ruficoccus)
Projected from a reference pathway through KEGG orthologs, so not all of it need apply to this organism.
Only part of this genome's gene assignments is listed here.
Class: Cellular Processes > Cellular community - prokaryotes

Quorum sensing (QS) is a regulatory system that allows bacteria to share information about cell density and adjust gene expression accordingly. All QS bacteria produce and release chemical signal molecules called autoinducers (AIs) that increase in concentration as a function of cell density. The most commonly studied AIs belong to one of the following three categories: acylated homoserine lactones, also referred to as AI-1, used by Gram-negative bacteria; peptide signals, used by Gram-positive bacteria; and AI-2, used by both Gram-negative and Gram-positive bacteria. QS can be divided into at least 4 steps: production of AIs by the bacterial cell; release of AIs, either actively or passively, into the surrounding environment; recognition of AIs by specific receptors; and leading to changes in gene regulation once they exceed a threshold concentration. The processes controlled by QS include virulence, competence, conjugation, antibiotic production, motility, sporulation, and biofilm formation.

## Genes
* K0V07_01955: glutamate decarboxylase [K01580; EC 4.1.1.15]
* trpE (K0V07_03390): anthranilate synthase component I [K01657; EC 4.1.3.27]
* secA (K0V07_15135): preprotein translocase subunit SecA [K03070; EC 7.4.2.8]
* secE (K0V07_00035): preprotein translocase subunit SecE [K03073]
* secG (K0V07_11120): preprotein translocase subunit SecG [K03075]
* secY (K0V07_16290): preprotein translocase subunit SecY [K03076]
* ffh (K0V07_15010): signal recognition particle subunit SRP54 [K03106; EC 3.6.5.4]
* ftsY (K0V07_02895): fused signal recognition particle receptor [K03110]
* yajC (K0V07_03290): preprotein translocase subunit YajC [K03210]
* yidC (K0V07_05580): YidC/Oxa1 family membrane protein insertase [K03217]
* ribD (K0V07_02690): diaminohydroxyphosphoribosylaminopyrimidine deaminase / 5-amino-6-(5-phosphoribosylamino)uracil reductase [K11752; EC 3.5.4.26, 1.1.1.193]
* secD (K0V07_03285): SecD/SecF fusion protein [K12257]
* K0V07_05235: TolC family protein [K18139]
